Selenocysteinyl-tRNA(Sec) biosynthesis in Achromobacter insuavis

Class: Aminoacyl-tRNA biosynthesis. Proteins placed by automatic annotation (unreviewed entries).

Sub-pathway: L-seryl-tRNA(Sec) from L-serine and tRNA(Sec)
Step 1 of 1: serine--tRNA ligase (EC 6.1.1.11). Genes: serS (LMG26845_00209, A0A6J4ZHT3)
  tRNA(Sec) + L-serine + ATP = L-seryl-tRNA(Sec) + AMP + diphosphate + H(+) [RHEA:42580]
  tRNA(Ser) + L-serine + ATP = L-seryl-tRNA(Ser) + AMP + diphosphate + H(+) [RHEA:12292]

Sub-pathway: selenocysteinyl-tRNA(Sec) from L-seryl-tRNA(Sec) (bacterial route)
Step 1 of 1: L-seryl-tRNA(Sec) selenium transferase (EC 2.9.1.1). Genes: selA (LMG26845_05108, A0A6J5BC79)
  L-seryl-tRNA(Sec) + selenophosphate + H(+) = L-selenocysteinyl-tRNA(Sec) + phosphate [RHEA:22728]
